UDP-alpha-D-glucuronate biosynthesis in Bacterioplanes sanyensis

Class: Nucleotide-sugar biosynthesis. Proteins placed by automatic annotation (unreviewed entries).

Sub-pathway: UDP-alpha-D-glucuronate from UDP-alpha-D-glucose
Step 1 of 1: UDP-glucose 6-dehydrogenase (EC 1.1.1.22). Genes: CHH28_12510 (A0A222FK90), CHH28_14480 (A0A222FNL2)
  UDP-alpha-D-glucose + 2 NAD(+) + H2O = UDP-alpha-D-glucuronate + 2 NADH + 3 H(+) [RHEA:23596]
